MapMan bin: Vesicle trafficking > ER export trafficking > Coat protein II (COPII) coatomer machinery > coat protein recruiting > Sar1-GTPase-regulating protein (Sec16)
Species: Chara braunii
Database: MapMan bin assignment (PLAZA 5.0)
Identifier: 22.1.1.2.3
Parent bin: Vesicle trafficking > ER export trafficking > Coat protein II (COPII) coatomer machinery > coat protein recruiting

Genes assigned to this bin (1):
- CBR_g21774
